A KEGG organism pathway
Organism: Klebsiella aerogenes KCTC 2190 (Prokaryotes > Bacteria > Enterobacteria > Klebsiella)
Projected from a reference pathway through KEGG orthologs, so not all of it need apply to this organism.

[Reaction sequence 1 (genes listed for only part of it)]
(1) Palmitoyl-CoA => trans-Hexadec-2-enoyl-CoA. Palmitoyl-CoA + FAD <=> trans-Hexadec-2-enoyl-CoA + FADH2 (R01279, EC 1.3.99.-). Catalysed by acyl-CoA dehydrogenase: fadE (EAE_11870).
(2) trans-Hexadec-2-enoyl-CoA <=> (S)-3-Hydroxyhexadecanoyl-CoA. (S)-3-Hydroxyhexadecanoyl-CoA <=> trans-Hexadec-2-enoyl-CoA + H2O (R04738, EC 4.2.1.17). Catalysed by enoyl-CoA hydratase: EAE_20490; 3-hydroxyacyl-CoA dehydrogenase / enoyl-CoA hydratase / 3-hydroxybutyryl-CoA epimerase: fadJ (EAE_24665); 3-hydroxyacyl-CoA dehydrogenase / enoyl-CoA hydratase / 3-hydroxybutyryl-CoA epimerase / enoyl-CoA isomerase: fadB (EAE_08050).
(3) (S)-3-Hydroxyhexadecanoyl-CoA <=> 3-Oxopalmitoyl-CoA. (S)-3-Hydroxyhexadecanoyl-CoA + NAD+ <=> 3-Oxopalmitoyl-CoA + NADH + H+ (R04737, EC 1.1.1.35). Catalysed by 3-hydroxyacyl-CoA dehydrogenase / enoyl-CoA hydratase / 3-hydroxybutyryl-CoA epimerase: fadJ; 3-hydroxyacyl-CoA dehydrogenase / enoyl-CoA hydratase / 3-hydroxybutyryl-CoA epimerase / enoyl-CoA isomerase: fadB.
(4) 3-Oxopalmitoyl-CoA <=> Tetradecanoyl-CoA + Acetyl-CoA. Tetradecanoyl-CoA + Acetyl-CoA <=> CoA + 3-Oxopalmitoyl-CoA (R03991, EC 2.3.1.16). Catalysed by acetyl-CoA acyltransferase: fadA (EAE_08045), fadI (EAE_24670).
(5) Tetradecanoyl-CoA => trans-Tetradec-2-enoyl-CoA. Tetradecanoyl-CoA + FAD <=> trans-Tetradec-2-enoyl-CoA + FADH2 (R03990, EC 1.3.99.-). Catalysed by acyl-CoA dehydrogenase: fadE.
(6) trans-Tetradec-2-enoyl-CoA <=> (S)-3-Hydroxytetradecanoyl-CoA. (S)-3-Hydroxytetradecanoyl-CoA <=> trans-Tetradec-2-enoyl-CoA + H2O (R04740, EC 4.2.1.17). Catalysed by enoyl-CoA hydratase: EAE_20490; 3-hydroxyacyl-CoA dehydrogenase / enoyl-CoA hydratase / 3-hydroxybutyryl-CoA epimerase: fadJ; 3-hydroxyacyl-CoA dehydrogenase / enoyl-CoA hydratase / 3-hydroxybutyryl-CoA epimerase / enoyl-CoA isomerase: fadB.
(7) (S)-3-Hydroxytetradecanoyl-CoA <=> 3-Oxotetradecanoyl-CoA. (S)-3-Hydroxytetradecanoyl-CoA + NAD+ <=> 3-Oxotetradecanoyl-CoA + NADH (R04739, EC 1.1.1.35). Catalysed by 3-hydroxyacyl-CoA dehydrogenase / enoyl-CoA hydratase / 3-hydroxybutyryl-CoA epimerase: fadJ; 3-hydroxyacyl-CoA dehydrogenase / enoyl-CoA hydratase / 3-hydroxybutyryl-CoA epimerase / enoyl-CoA isomerase: fadB.
(8) 3-Oxotetradecanoyl-CoA <=> Lauroyl-CoA + Acetyl-CoA. Lauroyl-CoA + Acetyl-CoA <=> CoA + 3-Oxotetradecanoyl-CoA (R03858, EC 2.3.1.16). Catalysed by acetyl-CoA acyltransferase: fadA, fadI.
(9) Lauroyl-CoA => 2-trans-Dodecenoyl-CoA. Lauroyl-CoA + FAD <=> 2-trans-Dodecenoyl-CoA + FADH2 (R03857, EC 1.3.99.-). Catalysed by acyl-CoA dehydrogenase: fadE.
(10) 2-trans-Dodecenoyl-CoA <=> (S)-3-Hydroxydodecanoyl-CoA. (S)-3-Hydroxydodecanoyl-CoA <=> 2-trans-Dodecenoyl-CoA + H2O (R04170, EC 4.2.1.17). Catalysed by enoyl-CoA hydratase: EAE_20490; 3-hydroxyacyl-CoA dehydrogenase / enoyl-CoA hydratase / 3-hydroxybutyryl-CoA epimerase: fadJ; 3-hydroxyacyl-CoA dehydrogenase / enoyl-CoA hydratase / 3-hydroxybutyryl-CoA epimerase / enoyl-CoA isomerase: fadB.
(11) (S)-3-Hydroxydodecanoyl-CoA <=> 3-Oxododecanoyl-CoA. (S)-3-Hydroxydodecanoyl-CoA + NAD+ <=> 3-Oxododecanoyl-CoA + NADH + H+ (R04741, EC 1.1.1.35). Catalysed by 3-hydroxyacyl-CoA dehydrogenase / enoyl-CoA hydratase / 3-hydroxybutyryl-CoA epimerase: fadJ; 3-hydroxyacyl-CoA dehydrogenase / enoyl-CoA hydratase / 3-hydroxybutyryl-CoA epimerase / enoyl-CoA isomerase: fadB.
(12) 3-Oxododecanoyl-CoA <=> Decanoyl-CoA + Acetyl-CoA. Decanoyl-CoA + Acetyl-CoA <=> CoA + 3-Oxododecanoyl-CoA (R04742, EC 2.3.1.16). Catalysed by acetyl-CoA acyltransferase: fadA, fadI.
(13) Decanoyl-CoA => trans-Dec-2-enoyl-CoA. Decanoyl-CoA + FAD <=> trans-Dec-2-enoyl-CoA + FADH2 (R04754, EC 1.3.99.-). Catalysed by acyl-CoA dehydrogenase: fadE.
(14) trans-Dec-2-enoyl-CoA <=> (S)-Hydroxydecanoyl-CoA. (S)-Hydroxydecanoyl-CoA <=> trans-Dec-2-enoyl-CoA + H2O (R04744, EC 4.2.1.17). Catalysed by enoyl-CoA hydratase: EAE_20490; 3-hydroxyacyl-CoA dehydrogenase / enoyl-CoA hydratase / 3-hydroxybutyryl-CoA epimerase: fadJ; 3-hydroxyacyl-CoA dehydrogenase / enoyl-CoA hydratase / 3-hydroxybutyryl-CoA epimerase / enoyl-CoA isomerase: fadB.
(15) (S)-Hydroxydecanoyl-CoA <=> 3-Oxodecanoyl-CoA. Reaction R04743. No gene is listed for this step.
(16) 3-Oxodecanoyl-CoA <=> Octanoyl-CoA + Acetyl-CoA. Octanoyl-CoA + Acetyl-CoA <=> CoA + 3-Oxodecanoyl-CoA (R03778, EC 2.3.1.16). Catalysed by acetyl-CoA acyltransferase: fadA, fadI.
(17) Octanoyl-CoA => trans-Oct-2-enoyl-CoA. Octanoyl-CoA + FAD <=> trans-Oct-2-enoyl-CoA + FADH2 (R03777, EC 1.3.99.-). Catalysed by acyl-CoA dehydrogenase: fadE.
(18) trans-Oct-2-enoyl-CoA <=> (S)-3-Hydroxyoctanoyl-CoA. (S)-3-Hydroxyoctanoyl-CoA <=> trans-Oct-2-enoyl-CoA + H2O (R04746, EC 4.2.1.17). Catalysed by enoyl-CoA hydratase: EAE_20490; 3-hydroxyacyl-CoA dehydrogenase / enoyl-CoA hydratase / 3-hydroxybutyryl-CoA epimerase: fadJ; 3-hydroxyacyl-CoA dehydrogenase / enoyl-CoA hydratase / 3-hydroxybutyryl-CoA epimerase / enoyl-CoA isomerase: fadB.
(19) (S)-3-Hydroxyoctanoyl-CoA <=> 3-Oxooctanoyl-CoA. (S)-3-Hydroxyoctanoyl-CoA + NAD+ <=> 3-Oxooctanoyl-CoA + NADH + H+ (R04745, EC 1.1.1.35). Catalysed by 3-hydroxyacyl-CoA dehydrogenase / enoyl-CoA hydratase / 3-hydroxybutyryl-CoA epimerase: fadJ; 3-hydroxyacyl-CoA dehydrogenase / enoyl-CoA hydratase / 3-hydroxybutyryl-CoA epimerase / enoyl-CoA isomerase: fadB.
(20) 3-Oxooctanoyl-CoA <=> Hexanoyl-CoA + Acetyl-CoA. Hexanoyl-CoA + Acetyl-CoA <=> CoA + 3-Oxooctanoyl-CoA (R04747, EC 2.3.1.16). Catalysed by acetyl-CoA acyltransferase: fadA, fadI.
(21) Hexanoyl-CoA => trans-Hex-2-enoyl-CoA. Hexanoyl-CoA + FAD <=> trans-Hex-2-enoyl-CoA + FADH2 (R04751, EC 1.3.99.-). Catalysed by acyl-CoA dehydrogenase: fadE.
(22) trans-Hex-2-enoyl-CoA <=> (S)-Hydroxyhexanoyl-CoA. (S)-Hydroxyhexanoyl-CoA <=> trans-Hex-2-enoyl-CoA + H2O (R04749, EC 4.2.1.17). Catalysed by enoyl-CoA hydratase: EAE_20490; 3-hydroxyacyl-CoA dehydrogenase / enoyl-CoA hydratase / 3-hydroxybutyryl-CoA epimerase: fadJ; 3-hydroxyacyl-CoA dehydrogenase / enoyl-CoA hydratase / 3-hydroxybutyryl-CoA epimerase / enoyl-CoA isomerase: fadB.
(23) (S)-Hydroxyhexanoyl-CoA <=> 3-Oxohexanoyl-CoA. (S)-Hydroxyhexanoyl-CoA + NAD+ <=> 3-Oxohexanoyl-CoA + NADH + H+ (R04748, EC 1.1.1.35). Catalysed by 3-hydroxyacyl-CoA dehydrogenase / enoyl-CoA hydratase / 3-hydroxybutyryl-CoA epimerase: fadJ; 3-hydroxyacyl-CoA dehydrogenase / enoyl-CoA hydratase / 3-hydroxybutyryl-CoA epimerase / enoyl-CoA isomerase: fadB.
(24) 3-Oxohexanoyl-CoA <=> Butanoyl-CoA + Acetyl-CoA. Acetyl-CoA + Butanoyl-CoA <=> CoA + 3-Oxohexanoyl-CoA (R01177, EC 2.3.1.16, 2.3.1.9). Catalysed by acetyl-CoA C-acetyltransferase: EAE_02245, EAE_17525; acetyl-CoA acyltransferase: fadA, fadI.
(25) Butanoyl-CoA => Crotonoyl-CoA. Butanoyl-CoA + FAD <=> FADH2 + Crotonoyl-CoA (R01175, EC 1.3.99.-). Catalysed by acyl-CoA dehydrogenase: fadE.
(26) Crotonoyl-CoA <=> (S)-3-Hydroxybutanoyl-CoA. (S)-3-Hydroxybutanoyl-CoA <=> Crotonoyl-CoA + H2O (R03026, EC 4.2.1.17). Catalysed by enoyl-CoA hydratase: EAE_20490; 3-hydroxyacyl-CoA dehydrogenase / enoyl-CoA hydratase / 3-hydroxybutyryl-CoA epimerase: fadJ; 3-hydroxyacyl-CoA dehydrogenase / enoyl-CoA hydratase / 3-hydroxybutyryl-CoA epimerase / enoyl-CoA isomerase: fadB.
(27) (S)-3-Hydroxybutanoyl-CoA <=> Acetoacetyl-CoA. (S)-3-Hydroxybutanoyl-CoA + NAD+ <=> Acetoacetyl-CoA + NADH + H+ (R01975, EC 1.1.1.35). Catalysed by 3-hydroxyacyl-CoA dehydrogenase / enoyl-CoA hydratase / 3-hydroxybutyryl-CoA epimerase: fadJ; 3-hydroxyacyl-CoA dehydrogenase / enoyl-CoA hydratase / 3-hydroxybutyryl-CoA epimerase / enoyl-CoA isomerase: fadB.
(28) Acetoacetyl-CoA <=> Acetyl-CoA. 2 Acetyl-CoA <=> CoA + Acetoacetyl-CoA (R00238, EC 2.3.1.16, 2.3.1.9). Catalysed by acetyl-CoA C-acetyltransferase: EAE_02245, EAE_17525; acetyl-CoA acyltransferase: fadA, fadI.

[Further reactions]
- Hexadecanoic acid <=> Palmitoyl-CoA. ATP + Hexadecanoic acid + CoA <=> AMP + Palmitoyl-CoA + Diphosphate (R01280, EC 6.2.1.3). Catalysed by long-chain-fatty-acid---CoA ligase: EAE_22550.
- (S)-3-Hydroxybutanoyl-CoA <=> (R)-3-Hydroxybutanoyl-CoA (R03276, EC 5.1.2.3). Catalysed by 3-hydroxyacyl-CoA dehydrogenase / enoyl-CoA hydratase / 3-hydroxybutyryl-CoA epimerase: fadJ; 3-hydroxyacyl-CoA dehydrogenase / enoyl-CoA hydratase / 3-hydroxybutyryl-CoA epimerase / enoyl-CoA isomerase: fadB.
- Acyl-carrier protein + Long-chain fatty acid <=> Long-chain acyl-[acyl-carrier protein]. ATP + Long-chain fatty acid + Acyl-carrier protein <=> AMP + Diphosphate + Long-chain acyl-[acyl-carrier protein] (R01406, EC 6.2.1.20). Catalysed by acyl-[acyl-carrier-protein]-phospholipid O-acyltransferase / long-chain-fatty-acid--[acyl-carrier-protein] ligase: EAE_02180.
- cis,cis-3,6-Dodecadienoyl-CoA <=> trans,cis-Lauro-2,6-dienoyl-CoA (R04756, EC 5.3.3.8). Catalysed by 3-hydroxyacyl-CoA dehydrogenase / enoyl-CoA hydratase / 3-hydroxybutyryl-CoA epimerase / enoyl-CoA isomerase: fadB.
- Primary alcohol <=> Aldehyde. Primary alcohol + NAD+ <=> Aldehyde + NADH + H+ (R00623, EC 1.1.1.1). Catalysed by S-(hydroxymethyl)glutathione dehydrogenase / alcohol dehydrogenase: EAE_20315; acetaldehyde dehydrogenase / alcohol dehydrogenase: EAE_16895; alcohol dehydrogenase, propanol-preferring: EAE_19760; alcohol dehydrogenase: EAE_06170, EAE_07475.
- Oxidized rubredoxin => Reduced rubredoxin. 2 Reduced rubredoxin + NAD+ + H+ <=> 2 Oxidized rubredoxin + NADH (R02000, EC 1.18.1.3). Catalysed by 3-phenylpropionate/trans-cinnamate dioxygenase ferredoxin reductase component: EAE_03025.

[Compounds on the reference map, across all species]
CoA; Acetyl-CoA; Aldehyde; Butanoyl-CoA; Palmitoyl-CoA; Fatty acid; Primary alcohol; Acyl-carrier protein; Hexadecanoic acid; Acetoacetyl-CoA; Reduced rubredoxin; Oxidized rubredoxin; Glutarate; Hexadecanal; Glutaryl-CoA; Long-chain fatty acid; 1-Hexadecanol; Crotonoyl-CoA; (S)-3-Hydroxybutanoyl-CoA; Alkane; Lauroyl-CoA; Octanoyl-CoA; Tetradecanoyl-CoA; L-Palmitoylcarnitine; 2-trans-Dodecenoyl-CoA; omega-Hydroxy fatty acid; (R)-3-Hydroxybutanoyl-CoA; alpha-Hydroxy fatty acid; (S)-3-Hydroxyhexadecanoyl-CoA; 3-Oxopalmitoyl-CoA; (S)-3-Hydroxytetradecanoyl-CoA; 3-Oxotetradecanoyl-CoA; (S)-3-Hydroxydodecanoyl-CoA; 3-Oxododecanoyl-CoA; (S)-Hydroxydecanoyl-CoA; 3-Oxodecanoyl-CoA; (S)-3-Hydroxyoctanoyl-CoA; 3-Oxooctanoyl-CoA; (S)-Hydroxyhexanoyl-CoA; 3-Oxohexanoyl-CoA; Hexanoyl-CoA; trans-Hex-2-enoyl-CoA; trans-Hexadec-2-enoyl-CoA; trans-Tetradec-2-enoyl-CoA; Decanoyl-CoA; trans-Dec-2-enoyl-CoA; trans-Oct-2-enoyl-CoA; trans,cis-Lauro-2,6-dienoyl-CoA; cis,cis-3,6-Dodecadienoyl-CoA; Long-chain acyl-[acyl-carrier protein]

Name of this pathway: Fatty acid degradation - Klebsiella aerogenes KCTC 2190
KEGG pathway eae00071
Class: Metabolism > Lipid metabolism

[Modules complete in this genome]
- beta-Oxidation, acyl-CoA synthesis (M00086)
- beta-Oxidation (M00087)

[Related pathways]
- Citrate cycle (TCA cycle); Fatty acid biosynthesis; Glycerolipid metabolism; Glyoxylate and dicarboxylate metabolism; Butanoate metabolism
